A KEGG organism pathway
Organism: Kitasatospora camelliae (Prokaryotes > Bacteria > Actinomycetota > Kitasatospora)
The steps and any description are KEGG's general ones. This genome's genes are matched to them by orthology.
Only part of this genome's gene assignments is listed here.

[Reactions]
Acetoacetyl-[acp] <=> (3R)-3-Hydroxybutanoyl-[acyl-carrier protein]. (3R)-3-Hydroxybutanoyl-[acyl-carrier protein] + NADP+ <=> Acetoacetyl-[acp] + NADPH + H+ (R04533, EC 1.1.1.100). Catalysed by 3-oxoacyl-[acyl-carrier protein] reductase: fabG (ABWK59_24900).
But-2-enoyl-[acyl-carrier protein] <=> Butyryl-[acp]. Butyryl-[acp] + NAD+ <=> But-2-enoyl-[acyl-carrier protein] + NADH + H+ (R04429, EC 1.3.1.9). Catalysed by enoyl-[acyl-carrier protein] reductase / trans-2-enoyl-CoA reductase (NAD+): fabV (ABWK59_04760).
3-Oxohexanoyl-[acp] <=> (3R)-3-Hydroxyhexanoyl-[acyl-carrier protein]. (3R)-3-Hydroxyhexanoyl-[acyl-carrier protein] + NADP+ <=> 3-Oxohexanoyl-[acp] + NADPH + H+ (R04953, EC 1.1.1.100). Catalysed by 3-oxoacyl-[acyl-carrier protein] reductase: fabG.
trans-Hex-2-enoyl-[acp] <=> Hexanoyl-[acp]. Hexanoyl-[acp] + NAD+ <=> trans-Hex-2-enoyl-[acp] + NADH + H+ (R04955, EC 1.3.1.9). Catalysed by enoyl-[acyl-carrier protein] reductase / trans-2-enoyl-CoA reductase (NAD+): fabV.
3-Oxooctanoyl-[acp] <=> (3R)-3-Hydroxyoctanoyl-[acyl-carrier protein]. (3R)-3-Hydroxyoctanoyl-[acyl-carrier protein] + NADP+ <=> 3-Oxooctanoyl-[acp] + NADPH + H+ (R04536, EC 1.1.1.100). Catalysed by 3-oxoacyl-[acyl-carrier protein] reductase: fabG.
trans-Oct-2-enoyl-[acp] <=> Octanoyl-[acp]. Octanoyl-[acp] + NAD+ <=> trans-Oct-2-enoyl-[acp] + NADH + H+ (R04958, EC 1.3.1.9). Catalysed by enoyl-[acyl-carrier protein] reductase / trans-2-enoyl-CoA reductase (NAD+): fabV.
3-Oxodecanoyl-[acp] <=> (3R)-3-Hydroxydecanoyl-[acyl-carrier protein]. (3R)-3-Hydroxydecanoyl-[acyl-carrier protein] + NADP+ <=> 3-Oxodecanoyl-[acp] + NADPH (R04534, EC 1.1.1.100). Catalysed by 3-oxoacyl-[acyl-carrier protein] reductase: fabG.
trans-Dec-2-enoyl-[acp] <=> Decanoyl-[acp]. Decanoyl-[acp] + NAD+ <=> trans-Dec-2-enoyl-[acp] + NADH + H+ (R04961, EC 1.3.1.9). Catalysed by enoyl-[acyl-carrier protein] reductase / trans-2-enoyl-CoA reductase (NAD+): fabV.
3-Oxododecanoyl-[acp] <=> (3R)-3-Hydroxydodecanoyl-[acyl-carrier protein]. (3R)-3-Hydroxydodecanoyl-[acyl-carrier protein] + NADP+ <=> 3-Oxododecanoyl-[acp] + NADPH + H+ (R04964, EC 1.1.1.100). Catalysed by 3-oxoacyl-[acyl-carrier protein] reductase: fabG.
trans-Dodec-2-enoyl-[acp] <=> Dodecanoyl-[acyl-carrier protein]. Dodecanoyl-[acyl-carrier protein] + NAD+ <=> trans-Dodec-2-enoyl-[acp] + NADH + H+ (R04724, EC 1.3.1.9). Catalysed by enoyl-[acyl-carrier protein] reductase / trans-2-enoyl-CoA reductase (NAD+): fabV.
3-Oxotetradecanoyl-[acp] <=> (3R)-3-Hydroxytetradecanoyl-[acyl-carrier protein]. (3R)-3-Hydroxytetradecanoyl-[acyl-carrier protein] + NADP+ <=> 3-Oxotetradecanoyl-[acp] + NADPH + H+ (R04566, EC 1.1.1.100). Catalysed by 3-oxoacyl-[acyl-carrier protein] reductase: fabG.
trans-Tetradec-2-enoyl-[acp] <=> Tetradecanoyl-[acp]. Tetradecanoyl-[acp] + NAD+ <=> trans-Tetradec-2-enoyl-[acp] + NADH + H+ (R04966, EC 1.3.1.9). Catalysed by enoyl-[acyl-carrier protein] reductase / trans-2-enoyl-CoA reductase (NAD+): fabV.
3-Oxohexadecanoyl-[acp] <=> (3R)-3-Hydroxypalmitoyl-[acyl-carrier protein]. (3R)-3-Hydroxypalmitoyl-[acyl-carrier protein] + NADP+ <=> 3-Oxohexadecanoyl-[acp] + NADPH + H+ (R04543, EC 1.1.1.100). Catalysed by 3-oxoacyl-[acyl-carrier protein] reductase: fabG.
trans-Hexadec-2-enoyl-[acp] <=> Hexadecanoyl-[acp]. Hexadecanoyl-[acp] + NAD+ <=> trans-Hexadec-2-enoyl-[acp] + NADH + H+ (R04969, EC 1.3.1.9). Catalysed by enoyl-[acyl-carrier protein] reductase / trans-2-enoyl-CoA reductase (NAD+): fabV.
3-Oxoacyl-[acyl-carrier protein] <=> (3R)-3-Hydroxyacyl-[acyl-carrier protein]. (3R)-3-Hydroxyacyl-[acyl-carrier protein] + NADP+ <=> 3-Oxoacyl-[acyl-carrier protein] + NADPH + H+ (R02767, EC 1.1.1.100). Catalysed by 3-oxoacyl-[acyl-carrier protein] reductase: fabG.
trans-2,3-Dehydroacyl-[acyl-carrier protein] <=> Acyl-[acyl-carrier protein]. Acyl-[acyl-carrier protein] + NAD+ <=> trans-2,3-Dehydroacyl-[acyl-carrier protein] + NADH + H+ (R01403, EC 1.3.1.9). Catalysed by enoyl-[acyl-carrier protein] reductase / trans-2-enoyl-CoA reductase (NAD+): fabV.
3-Oxostearoyl-[acp] <=> (3R)-3-Hydroxyoctadecanoyl-[acyl-carrier protein]. 3-Oxostearoyl-[acp] + NADPH + H+ <=> (3R)-3-Hydroxyoctadecanoyl-[acyl-carrier protein] + NADP+ (R07763, EC 1.1.1.100). Catalysed by 3-oxoacyl-[acyl-carrier protein] reductase: fabG.

Name of this pathway: Fatty acid biosynthesis - Kitasatospora camelliae
KEGG pathway kcm00061
Class: Metabolism > Lipid metabolism
